# Base excision repair - Rahnella victoriana
KEGG pathway rvc03410
Organism: Rahnella victoriana (Prokaryotes > Bacteria > Enterobacteria > Rahnella)
Genes are placed on KEGG's reference pathway by orthology. The organism may not use every step.
Class: Genetic Information Processing > Replication and repair

Base excision repair (BER) is the predominant DNA damage repair pathway for the processing of small base lesions, derived from oxidation and alkylation damages. BER is normally defined as DNA repair initiated by lesion-specific DNA glycosylases and completed by either of the two sub-pathways: short-patch BER where only one nucleotide is replaced and long-patch BER where 2-13 nucleotides are replaced. Each sub-pathway of BER relies on the formation of protein complexes that assemble at the site of the DNA lesion and facilitate repair in a coordinated fashion. This process of complex formation appears to provide an increase in specificity and efficiency to the BER pathway, thereby facilitating the maintenance of genome integrity by preventing the accumulation of highly toxic repair intermediates.

## Genes
- nth (J9880_17920): endonuclease III [K10773; EC 3.2.2.-, 4.2.99.18]
- ung (J9880_02960): uracil-DNA glycosylase [K03648; EC 3.2.2.27]
- mutY (J9880_03430): A/G-specific adenine glycosylase [K03575; EC 3.2.2.31]
- mutM (J9880_07335): bifunctional DNA-formamidopyrimidine glycosylase/DNA-(apurinic or apyrimidinic site) lyase [K10563; EC 3.2.2.23, 4.2.99.18]
- nei (J9880_01455): endonuclease VIII [K05522; EC 3.2.2.-, 4.2.99.18]
- alkA (J9880_02155): DNA-3-methyladenine glycosylase 2 [K01247; EC 3.2.2.21]
- J9880_07885: DNA-3-methyladenine glycosylase I [K01246; EC 3.2.2.20]
- J9880_18310: DNA-3-methyladenine glycosylase I [K01246; EC 3.2.2.20]
- mug (J9880_10590): G/U mismatch-specific DNA glycosylase [K03649; EC 3.2.2.28]
- xthA (J9880_19185): exodeoxyribonuclease III [K01142; EC 3.1.11.2]
- nfo (J9880_14510): deoxyribonuclease IV [K01151; EC 3.1.21.2]
- polA (J9880_07505): DNA polymerase I [K02335; EC 2.7.7.7]
- recJ (J9880_11490): single-stranded-DNA-specific exonuclease RecJ [K07462; EC 3.1.-.-]
- ligB (J9880_07400): NAD-dependent DNA ligase LigB [K01972; EC 6.5.1.2]
- ligA (J9880_13360): NAD-dependent DNA ligase LigA [K01972; EC 6.5.1.2]
